Organism: Sulfurihydrogenibium azorense Az-Fu1. Proteins placed by automatic annotation (unreviewed entries).

Member: D-alanine--D-alanine ligase (EC 6.3.2.4). Genes: ddl (SULAZ_1192, C1DVM6)
  2 D-alanine + ATP = D-alanyl-D-alanine + ADP + phosphate + H(+) [RHEA:11224]
Member: UDP-N-acetylmuramate dehydrogenase (EC 1.3.1.98). Genes: murB (SULAZ_1193, C1DVM7)
  UDP-N-acetyl-alpha-D-muramate + NADP(+) = UDP-N-acetyl-3-O-(1-carboxyvinyl)-alpha-D-glucosamine + NADPH + H(+) [RHEA:12248]
Member: glutamate racemase (EC 5.1.1.3). Genes: murI (SULAZ_1452, C1DWD1)
  L-glutamate = D-glutamate [RHEA:12813]
Member: UDP-N-acetylmuramoyl-L-alanine--D-glutamate ligase (EC 6.3.2.9). Genes: murD (SULAZ_1389, C1DW69)
  UDP-N-acetyl-alpha-D-muramoyl-L-alanine + D-glutamate + ATP = UDP-N-acetyl-alpha-D-muramoyl-L-alanyl-D-glutamate + ADP + phosphate + H(+) [RHEA:16429]
Member: UDP-N-acetylglucosamine 1-carboxyvinyltransferase (EC 2.5.1.7). Genes: murA (SULAZ_1037, C1DV73)
  phosphoenolpyruvate + UDP-N-acetyl-alpha-D-glucosamine = UDP-N-acetyl-3-O-(1-carboxyvinyl)-alpha-D-glucosamine + phosphate [RHEA:18681]
Member: UDP-N-acetylmuramate--L-alanine ligase (EC 6.3.2.8). Genes: murC (SULAZ_1581, C1DWQ8)
  UDP-N-acetyl-alpha-D-muramate + L-alanine + ATP = UDP-N-acetyl-alpha-D-muramoyl-L-alanine + ADP + phosphate + H(+) [RHEA:23372]
Member: UDP-N-acetylmuramoyl-L-alanyl-D-glutamate--2,6-diaminopimelate ligase (EC 6.3.2.13). Genes: murE (SULAZ_0817, C1DUK9)
  UDP-N-acetyl-alpha-D-muramoyl-L-alanyl-D-glutamate + meso-2,6-diaminopimelate + ATP = UDP-N-acetyl-alpha-D-muramoyl-L-alanyl-gamma-D-glutamyl-meso-2,6-diaminopimelate + ADP + phosphate + H(+) [RHEA:23676]
Member: peptidoglycan glycosyltransferase (EC 2.4.99.28). Genes: mrdB (SULAZ_1619, C1DWU5)
  [GlcNAc-(1->4)-Mur2Ac(oyl-L-Ala-gamma-D-Glu-L-Lys-D-Ala-D-Ala)](n)-di-trans,octa-cis-undecaprenyl diphosphate + beta-D-GlcNAc-(1->4)-Mur2Ac(oyl-L-Ala-gamma-D-Glu-L-Lys-D-Ala-D-Ala)-di-trans,octa-cis-undecaprenyl diphosphate = [GlcNAc-(1->4)-Mur2Ac(oyl-L-Ala-gamma-D-Glu-L-Lys-D-Ala-D-Ala)](n+1)-di-trans,octa-cis-undecaprenyl diphosphate + di-trans,octa-cis-undecaprenyl diphosphate + H(+) [RHEA:23708]
Member: UDP-N-acetylmuramoyl-tripeptide--D-alanyl-D-alanine ligase (EC 6.3.2.10). Genes: murF (SULAZ_0210, C1DXU5)
  D-alanyl-D-alanine + UDP-N-acetyl-alpha-D-muramoyl-L-alanyl-gamma-D-glutamyl-meso-2,6-diaminopimelate + ATP = UDP-N-acetyl-alpha-D-muramoyl-L-alanyl-gamma-D-glutamyl-meso-2,6-diaminopimeloyl-D-alanyl-D-alanine + ADP + phosphate + H(+) [RHEA:28374]
Member: phospho-N-acetylmuramoyl-pentapeptide-transferase (EC 2.7.8.13). Genes: mraY (SULAZ_1491, C1DWH0)
  UDP-N-acetyl-alpha-D-muramoyl-L-alanyl-gamma-D-glutamyl-meso-2,6-diaminopimeloyl-D-alanyl-D-alanine + di-trans,octa-cis-undecaprenyl phosphate = di-trans,octa-cis-undecaprenyl diphospho-N-acetyl-alpha-D-muramoyl-L-alanyl-D-glutamyl-meso-2,6-diaminopimeloyl-D-alanyl-D-alanine + UMP [RHEA:28386]
Member: undecaprenyldiphospho-muramoylpentapeptide beta-N-acetylglucosaminyltransferase (EC 2.4.1.227). Genes: murG (SULAZ_1391, C1DW71)
  di-trans,octa-cis-undecaprenyl diphospho-N-acetyl-alpha-D-muramoyl-L-alanyl-D-glutamyl-meso-2,6-diaminopimeloyl-D-alanyl-D-alanine + UDP-N-acetyl-alpha-D-glucosamine = di-trans,octa-cis-undecaprenyl diphospho-[N-acetyl-alpha-D-glucosaminyl-(1->4)]-N-acetyl-alpha-D-muramoyl-L-alanyl-D-glutamyl-meso-2,6-diaminopimeloyl-D-alanyl-D-alanine + UDP + H(+) [RHEA:31227]
Other members. Genes: SULAZ_0727 (C1DUC5), mviN (SULAZ_0729, C1DUC7), SULAZ_1482 (C1DWG2)

Pathway: peptidoglycan biosynthesis (cell wall biogenesis) in Sulfurihydrogenibium azorense Az-Fu1.
